Pantothenate and CoA biosynthesis - Hydrogenophilus thermoluteolus
KEGG pathway htl00770
Organism: Hydrogenophilus thermoluteolus (Prokaryotes > Bacteria > other Pseudomonadota > Hydrogenophilus)
The steps and any description are KEGG's general ones. This genome's genes are matched to them by orthology.
Class: Metabolism > Metabolism of cofactors and vitamins

Coenzyme A biosynthesis, pantothenate => CoA (module M00120, complete in this genome):
Step 1: Pantothenate => D-4'-Phosphopantothenate. ATP + Pantothenate <=> ADP + D-4'-Phosphopantothenate (R03018, EC 2.7.1.33). Catalysed by biotin---[acetyl-CoA-carboxylase] ligase / type III pantothenate kinase: HPTL_0549.
Step 2: D-4'-Phosphopantothenate => (R)-4'-Phosphopantothenoyl-L-cysteine. CTP + D-4'-Phosphopantothenate + L-Cysteine <=> CMP + Diphosphate + (R)-4'-Phosphopantothenoyl-L-cysteine (R04231, EC 6.3.2.5). Catalysed by phosphopantothenoylcysteine decarboxylase / phosphopantothenate---cysteine ligase: HPTL_0802.
Step 3: (R)-4'-Phosphopantothenoyl-L-cysteine => Pantetheine 4'-phosphate. (R)-4'-Phosphopantothenoyl-L-cysteine <=> Pantetheine 4'-phosphate + CO2 (R03269, EC 4.1.1.36). Catalysed by phosphopantothenoylcysteine decarboxylase / phosphopantothenate---cysteine ligase: HPTL_0802.
Step 4: Pantetheine 4'-phosphate <=> Dephospho-CoA. ATP + Pantetheine 4'-phosphate <=> Diphosphate + Dephospho-CoA (R03035, EC 2.7.7.3). Catalysed by pantetheine-phosphate adenylyltransferase: HPTL_1630.
Step 5: Dephospho-CoA => CoA. ATP + Dephospho-CoA <=> ADP + CoA (R00130, EC 2.7.1.24). Catalysed by dephospho-CoA kinase: coaE (HPTL_0546).

Pantothenate biosynthesis, valine/L-aspartate => pantothenate (module M00119, partly present):
Step 1: L-Valine <=> 3-Methyl-2-oxobutanoic acid. L-Valine + 2-Oxoglutarate <=> 3-Methyl-2-oxobutanoic acid + L-Glutamate (R01214, EC 2.6.1.42). Catalysed by branched-chain amino acid aminotransferase: HPTL_1453.
Step 2: 3-Methyl-2-oxobutanoic acid => 2-Dehydropantoate. 5,10-Methylenetetrahydrofolate + 3-Methyl-2-oxobutanoic acid + H2O <=> Tetrahydrofolate + 2-Dehydropantoate (R01226, EC 2.1.2.11). Catalysed by 3-methyl-2-oxobutanoate hydroxymethyltransferase: panB (HPTL_1617).
Step 3: 2-Dehydropantoate <=> (R)-Pantoate. Reaction R02472. No gene is listed for this step.
Step 4: New starting compound: L-Aspartate => beta-Alanine. Reaction R00489. No gene is listed for this step.
Step 5: (R)-Pantoate + beta-Alanine => Pantothenate. ATP + (R)-Pantoate + beta-Alanine <=> AMP + Diphosphate + Pantothenate (R02473, EC 6.3.2.1). Catalysed by pantoate--beta-alanine ligase: panC (HPTL_1618).

Further reactions:
  CoA + Apo-[acyl-carrier protein] => Acyl-carrier protein + Adenosine 3',5'-bisphosphate. CoA + Apo-[acyl-carrier protein] <=> Adenosine 3',5'-bisphosphate + Acyl-carrier protein (R01625, EC 2.7.8.7). Catalysed by holo-[acyl-carrier protein] synthase: HPTL_0365.
  Pyruvate => (S)-2-Acetolactate. (S)-2-Acetolactate + CO2 <=> 2 Pyruvate (R00226, EC 2.2.1.6). Catalysed by acetolactate synthase I/II/III large subunit: ilvI (HPTL_0571), ilvB (HPTL_1228); acetolactate synthase I/III small subunit: ilvH (HPTL_0570), ilvN (HPTL_1227).
  (S)-2-Acetolactate => (R)-2,3-Dihydroxy-3-methylbutanoate. (R)-2,3-Dihydroxy-3-methylbutanoate + NADP+ <=> (S)-2-Acetolactate + NADPH + H+ (R04439, EC 1.1.1.86). Catalysed by ketol-acid reductoisomerase: HPTL_0569.
  (R)-2,3-Dihydroxy-3-methylbutanoate => 3-Methyl-2-oxobutanoic acid. (R)-2,3-Dihydroxy-3-methylbutanoate <=> 3-Methyl-2-oxobutanoic acid + H2O (R04441, EC 4.2.1.9). Catalysed by dihydroxy-acid dehydratase: HPTL_1745.
  Pantetheine => Pantetheine 4'-phosphate. ATP + Pantetheine <=> ADP + Pantetheine 4'-phosphate (R02971, EC 2.7.1.33). Catalysed by biotin---[acetyl-CoA-carboxylase] ligase / type III pantothenate kinase: HPTL_0549.
  N-((R)-Pantothenoyl)-L-cysteine => (R)-4'-Phosphopantothenoyl-L-cysteine. ATP + N-((R)-Pantothenoyl)-L-cysteine <=> ADP + (R)-4'-Phosphopantothenoyl-L-cysteine (R04391, EC 2.7.1.33). Catalysed by biotin---[acetyl-CoA-carboxylase] ligase / type III pantothenate kinase: HPTL_0549.

Modules complete in this genome:
  Valine/isoleucine biosynthesis, pyruvate => valine / 2-oxobutanoate => isoleucine (M00019)
  Coenzyme A biosynthesis, pantothenate => CoA (M00120)
